Arginine and proline metabolism in Moellerella wisconsensis ATCC 35017
Subsystem of EMBL GEMs Moellerella wisconsensis ATCC 35017, a genome-scale metabolic model of Moellerella wisconsensis ATCC 35017. It holds 24 reactions and 23 genes.
The model file names no subsystems; reactions are grouped by the subsystem or pathway that their identifiers have in BiGG, VMH, KEGG or MetaCyc, so a group may be only a fragment of its pathway.

reaction | equation | compartment | EC | gene rule | PMID
Acetylornithine deacetylase | N2-Acetyl-L-ornithine + H2O → Acetate + Ornithine | cytosol | 3.5.1.16 | WP_053907196.1 | -
Ornithine carbamoyltransferase | Carbamoyl phosphate + Ornithine ⇌ L-Citrulline + H+ + Phosphate | cytosol | 2.1.3.3 | WP_047257483.1 | -
Argininosuccinate synthase | L-Aspartate + ATP + L-Citrulline → AMP + N(omega)-(L-Arginino)succinate + H+ + Diphosphate | cytosol | 6.3.4.5 | WP_053907192.1 or WP_053907193.1 | -
Argininosuccinate lyase | N(omega)-(L-Arginino)succinate ⇌ L-Arginine + Fumarate | cytosol | 4.3.2.1 | WP_053907192.1 | -
Arginine decarboxylase | L-Arginine + H+ → Agmatine + CO2 | cytosol | 4.1.1.19 | WP_053907853.1 | -
Agmatinase | Agmatine + H2O → Putrescine + Urea | cytosol | 3.5.3.11 | WP_053907919.1 | -
Acetylornithine transaminase | N2-Acetyl-L-ornithine + 2-Oxoglutarate ⇌ N-Acetyl-L-glutamate 5-semialdehyde + L-Glutamate | cytosol | 2.6.1.11 | WP_053907409.1 | -
N-acetyl-g-glutamyl-phosphate reductase | N-Acetyl-L-glutamate 5-semialdehyde + Nicotinamide adenine dinucleotide phosphate + Phosphate ⇌ N-Acetyl-L-glutamyl 5-phosphate + H+ + Nicotinamide adenine dinucleotide phosphate - reduced | cytosol | 1.2.1.38 | WP_053907195.1 | -
N-acetylornithine deacetylase | N-Acetyl-L-glutamate 5-semialdehyde + H2O → Acetate + L-Glutamate 5-semialdehyde | cytosol | - | WP_053907196.1 | -
L-glutamate 5-semialdehyde dehydratase (spontaneous) | L-Glutamate 5-semialdehyde → 1-Pyrroline-5-carboxylate + H+ + H2O | cytosol | - | none (spontaneous) | -
1-pyrroline-5-carboxylate dehydrogenase | 1-Pyrroline-5-carboxylate + 2 H2O + Nicotinamide adenine dinucleotide → L-Glutamate + H+ + Nicotinamide adenine dinucleotide - reduced | cytosol | 1.5.1.12 | WP_053908733.1 | -
N-acetylglutamate synthase | Acetyl-CoA + L-Glutamate → N-Acetyl-L-glutamate + Coenzyme A + H+ | cytosol | 2.3.1.1 | WP_053906914.1 | -
Acetylglutamate kinase | N-Acetyl-L-glutamate + ATP → N-Acetyl-L-glutamyl 5-phosphate + ADP | cytosol | 2.7.2.8 | WP_053907194.1 | -
Glutamate 5-kinase | ATP + L-Glutamate → ADP + L-Glutamate 5-phosphate | cytosol | 2.7.2.11 | WP_053909168.1 | -
Glutamate-5-semialdehyde dehydrogenase | L-Glutamate 5-phosphate + H+ + Nicotinamide adenine dinucleotide phosphate - reduced → L-Glutamate 5-semialdehyde + Nicotinamide adenine dinucleotide phosphate + Phosphate | cytosol | 1.2.1.41 | WP_053909116.1 | -
Pyrroline-5-carboxylate reductase | 1-Pyrroline-5-carboxylate + 2 H+ + Nicotinamide adenine dinucleotide phosphate - reduced → Nicotinamide adenine dinucleotide phosphate + L-Proline | cytosol | 1.5.1.2 | WP_053909145.1 | -
Proline dehydrogenase | Flavin adenine dinucleotide oxidized + L-Proline → 1-Pyrroline-5-carboxylate + Flavin adenine dinucleotide reduced + H+ | cytosol | 1.5.99.8 | WP_053908733.1 | -
Aminopeptidase (pro-gly) | H2O + L-Prolinylglycine → Glycine + L-Proline | cytosol | - | pepA or WP_053907998.1 or WP_053908828.1 or WP_053909120.1 | -
Arginine decarboxylase | L-Arginine + H+ → Agmatine + CO2 | periplasm | 4.1.1.19 | WP_053907853.1 | -
Carbamoyl-phosphate synthase (glutamine-hydrolysing) | 2 ATP + L-Glutamine + H2O + Bicarbonate → 2 ADP + Carbamoyl phosphate + L-Glutamate + 2 H+ + Phosphate | cytosol | 6.3.5.5 | carB or WP_072165922.1 or (carB and WP_072165922.1) | -
Succinate-semialdehyde dehydrogenase (NAD) | H2O + Nicotinamide adenine dinucleotide + Succinic semialdehyde → 2 H+ + Nicotinamide adenine dinucleotide - reduced + Succinate | cytosol | 1.2.1.24 | WP_053907495.1 or WP_053907703.1 | -
Succinate-semialdehyde dehydrogenase (NADP) | H2O + Nicotinamide adenine dinucleotide phosphate + Succinic semialdehyde → 2 H+ + Nicotinamide adenine dinucleotide phosphate - reduced + Succinate | cytosol | 1.2.1.79 | WP_053907703.1 | -
Glutathionylspermidine amidase | Glutathionylspermidine + H2O → Reduced glutathione + Spermidine | cytosol | 3.5.1.-, 3.5.1.78 | WP_053907825.1 | -
Glutathionylspermidine synthetase | ATP + Reduced glutathione + Spermidine → ADP + Glutathionylspermidine + H+ + Phosphate | cytosol | 6.3.1.8, 6.3.1.9 | WP_053907825.1 | -

Genes: WP_053907194.1, WP_053906914.1, WP_053907196.1, WP_053907409.1, WP_053907919.1, WP_053907195.1, pepA, WP_053907998.1, WP_053908828.1, WP_053909120.1, WP_053907853.1, WP_053907192.1, WP_053907193.1, carB, WP_072165922.1, WP_053909116.1, WP_053909168.1, WP_053907825.1, WP_047257483.1, WP_053908733.1, WP_053909145.1, WP_053907495.1, WP_053907703.1